One subsystem of 358742.4 (emmamglass/ProbioticsAndWomensHealth), a genome-scale metabolic model of Enterocloster aldenensis: 4 reactions and 2 genes.
The model file names no subsystems; reactions are grouped by the subsystem or pathway that their identifiers have in BiGG, VMH, KEGG or MetaCyc, so a group may be only a fragment of its pathway.
Gene identifiers with a prefix, such as cbol:CGC65_17860, appear to be sequence matches in KEGG and can belong to other species.

- 2,4-Diaminopentanoate + H2O + NADP <-> 2-Amino-4-oxopentanoate + NADPH + NH3 + H+ in the cytosol. D-Threo-2,4-Diaminopentanoate:Nadp+ Oxidoreductase(Deaminating) (EC 1.4.1.12), encoded by cbol:CGC65_17860.
- H2O + NAD + 2,4-Diaminopentanoate <-> NADH + NH3 + H+ + 2-Amino-4-oxopentanoate in the cytosol. D-threo-2,4-diaminopentanoate:NAD+ oxidoreductase (deaminating) (EC 1.4.1.12), encoded by cbol:CGC65_17860.
- D-Arginine + 2-Oxo acid <-> 2-Oxo-5-guanidinopentanoate + D-Amino acid in the cytosol. D-Arginine:2-oxoglutarate aminotransferase (EC 2.6.1.21), encoded by cbol:CGC65_21990.
- D-Ornithine + 2-Oxo acid <-> 2-Oxo-5-aminovalerate + D-Amino acid in the cytosol. D-Ornithine:2-oxoglutarate aminotransferase (EC 2.6.1.21), encoded by cbol:CGC65_21990.

Subsystem: D-Arginine and D-ornithine metabolism